A KEGG organism pathway
Organism: Promicromonospora sp. Populi (Prokaryotes > Bacteria > Actinomycetota > Promicromonospora)
Projected from a reference pathway through KEGG orthologs, so not all of it need apply to this organism.
Only part of this genome's gene assignments is listed here.

Reactions
  Phenylacetaldehyde => Phenylacetic acid. Phenylacetaldehyde + NAD+ + H2O <=> Phenylacetic acid + NADH + H+ (R02536, EC 1.2.1.39). Catalysed by phenylacetaldehyde dehydrogenase: AB1046_07785.

Name of this pathway: Styrene degradation - Promicromonospora sp. Populi
KEGG pathway prou00643
Class: Metabolism > Xenobiotics biodegradation and metabolism
